Pathway: C5-Branched dibasic acid metabolism - Anabaenopsis elenkinii
KEGG pathway aee00660
Organism: Anabaenopsis elenkinii (Prokaryotes > Bacteria > Cyanobacteriota > Anabaenopsis)
Projected from a reference pathway through KEGG orthologs, so not all of it need apply to this organism.
Class: Metabolism > Carbohydrate metabolism

Isoleucine biosynthesis, pyruvate => 2-oxobutanoate (module M00535, partly present)
1) Pyruvate => (R)-2-Methylmalate. Reaction R07399. No gene is listed for this step.
2) (R)-2-Methylmalate <=> 2-Methylmaleate. (R)-2-Methylmalate <=> 2-Methylmaleate + H2O (R03896, EC 4.2.1.35). Catalysed by 3-isopropylmalate/(R)-2-methylmalate dehydratase large subunit: leuC (IM676_10175); 3-isopropylmalate/(R)-2-methylmalate dehydratase small subunit: IM676_10180.
3) 2-Methylmaleate <=> D-erythro-3-Methylmalate. 2-Methylmaleate + H2O <=> D-erythro-3-Methylmalate (R03898, EC 4.2.1.35). Catalysed by 3-isopropylmalate/(R)-2-methylmalate dehydratase large subunit: leuC; 3-isopropylmalate/(R)-2-methylmalate dehydratase small subunit: IM676_10180.
4) D-erythro-3-Methylmalate <=> 2-Oxobutanoate. 2-Oxobutanoate + CO2 + NADH + H+ <=> D-erythro-3-Methylmalate + NAD+ (R00994, EC 1.1.1.85). Catalysed by 3-isopropylmalate dehydrogenase: leuB (IM676_09580).

Further reactions
* Pyruvate => (S)-2-Acetolactate. (S)-2-Acetolactate + CO2 <=> 2 Pyruvate (R00226, EC 2.2.1.6). Catalysed by acetolactate synthase I/II/III large subunit: IM676_07660, ilvB (IM676_14920); acetolactate synthase I/III small subunit: ilvN (IM676_05425).
* Itaconate <=> Itaconyl-CoA. ATP + Itaconate + CoA <=> ADP + Orthophosphate + Itaconyl-CoA (R02404, EC 6.2.1.5). Catalysed by succinyl-CoA synthetase alpha subunit: IM676_02675, IM676_11090; succinyl-CoA synthetase beta subunit: IM676_11095.
